# Protein homeostasis > protein quality control > Hsp60 chaperone system > Hsp60-co-chaperone (Hsp20)

Organism: Fragaria vesca
Source: MapMan bin assignment (PLAZA 5.0)

Genes assigned to this bin (1):
- FvH4_1g09160

Identifier: 19.1.7.2
Parent bin: Protein homeostasis > protein quality control > Hsp60 chaperone system
